(R)-pantothenate biosynthesis in Granulicatella elegans ATCC 700633

Class: Cofactor biosynthesis. Proteins placed by automatic annotation (unreviewed entries).

Sub-pathway: (R)-pantoate from 3-methyl-2-oxobutanoate
Step 2 of 2: 2-dehydropantoate 2-reductase (EC 1.1.1.169). Genes: HMPREF0446_01028 (D0BM25)
  (R)-pantoate + NADP(+) = 2-dehydropantoate + NADPH + H(+) [RHEA:16233]
